Propanoate degradation in Paraburkholderia sprentiae WSM5005

Class: Organic acid metabolism. Proteins placed by automatic annotation (unreviewed entries).

Member: aconitate hydratase (EC 4.2.1.3); 2-methylcitrate dehydratase (EC 4.2.1.79). Genes: BJG93_21100 (A0A1I9YNN4)
  citrate = D-threo-isocitrate [RHEA:10336]
  (2S,3S)-2-methylcitrate = 2-methyl-cis-aconitate + H2O [RHEA:17725]
